# Aminobenzoate degradation - Rivularia sp. PCC 7116
KEGG pathway riv00627
Organism: Rivularia sp. PCC 7116 (Prokaryotes > Bacteria > Cyanobacteriota > Rivularia)
Derived from the reference map by orthology, which does not show that the pathway is active here.
Class: Metabolism > Xenobiotics biodegradation and metabolism

Reactions
Benzoyl phosphate => Benzoate. Benzoyl phosphate + H2O <=> Benzoate + Orthophosphate (R01421, EC 3.6.1.7). Catalysed by acylphosphatase: Riv7116_4113.
Phenol => 4-Hydroxybenzoate. 4-Hydroxybenzoate <=> Phenol + CO2 (R01238, EC 4.1.1.61). Catalysed by flavin prenyltransferase: Riv7116_0942.

Other genes on the map
Riv7116_0296: amidase, Asp-tRNAAsn/Glu-tRNAGln amidotransferase
Riv7116_2980: amidase, Asp-tRNAAsn/Glu-tRNAGln amidotransferase
Riv7116_2992: amidase, Asp-tRNAAsn/Glu-tRNAGln amidotransferase
Riv7116_6084: amidase, Asp-tRNAAsn/Glu-tRNAGln amidotransferase
Riv7116_6085: amidase, Asp-tRNAAsn/Glu-tRNAGln amidotransferase
